# RNA biosynthesis > transcriptional regulation > AHL transcription factor superfamily

Organism: Anthoceros agrestis
Source: MapMan bin assignment (PLAZA 5.0)

RNA biosynthesis > transcriptional regulation > AHL transcription factor superfamily > clade-A transcription factor (AHL) (1):
- AagrBONN_evm.TU.Sc2ySwM_344.3597

RNA biosynthesis > transcriptional regulation > AHL transcription factor superfamily > clade-B transcription factor (AHL) (2):
AagrBONN_evm.TU.Sc2ySwM_117.1831, AagrBONN_evm.TU.Sc2ySwM_344.3597

Identifier: 15.5.8
Parent bin: RNA biosynthesis > transcriptional regulation
Child terms with annotated genes: RNA biosynthesis > transcriptional regulation > AHL transcription factor superfamily > clade-A transcription factor (AHL) (1); RNA biosynthesis > transcriptional regulation > AHL transcription factor superfamily > clade-B transcription factor (AHL) (2)
